Steroid hormone biosynthesis in unclassified Phascolarctobacterium (metagenomic species pangenome msp_0889)
Subsystem of Gut microbiome atlas model msp_0889, a genome-scale metabolic model of unclassified Phascolarctobacterium (metagenomic species pangenome msp_0889). It holds 7 reactions.
The model file names no subsystems; reactions are grouped by the subsystem or pathway that their identifiers have in BiGG, VMH, KEGG or MetaCyc, so a group may be only a fragment of its pathway.

1. Testosterone:NAD+ oxidoreductase (rxn01336), EC 1.1.1.51, 1.1.1.63, 1.1.1.239
   NADH + H+ + Androstenedione → NAD + Testosterone  (cytosol)

2. Estradiol-17beta:NAD+ 17-oxidoreductase (rxn01692), EC 1.1.1.51, 1.1.1.62
   NADH + H+ + Estrone → NAD + Estradiol  (cytosol)

3. Estradiol-17beta:NADP+ 17-oxidoreductase (rxn01693), EC 1.1.1.51, 1.1.1.62
   NADPH + H+ + Estrone → NADP + Estradiol  (cytosol)

4. Estriol:NAD+ 17-oxidoreductase (rxn03200), EC 1.1.1.62
   NADH + H+ + 16alpha-Hydroxyestrone → NAD + Estriol  (cytosol)

5. Estriol:NADP+ 17-oxidoreductase (rxn03201), EC 1.1.1.62
   NADP + Estriol ⇌ NADPH + H+ + 16alpha-Hydroxyestrone  (cytosol)

6. 11beta,17beta-dihydroxy-4-androsten-3-one:NAD+ 17-oxidoreductase (rxn14007), EC 1.1.1.62
   NADH + H+ + 4-Androsten-11beta-ol-3,17-dione → NAD + 11beta-Hydroxytestosterone  (cytosol)

7. 11beta,17beta-dihydroxy-4-androsten-3-one:NADP+ 17-oxidoreductase (rxn14276), EC 1.1.1.62
   NADP + 11beta-Hydroxytestosterone ⇌ NADPH + H+ + 4-Androsten-11beta-ol-3,17-dione  (cytosol)